Organism: Paraprevotella xylaniphila YIT 11841. Proteins placed by automatic annotation (unreviewed entries).

Sub-pathway: 7,8-dihydroneopterin triphosphate from GTP
Step 1 of 1: GTP cyclohydrolase I (EC 3.5.4.16). Genes: folE (HMPREF9442_01598, F3QTS9)
  GTP + H2O = 7,8-dihydroneopterin 3'-triphosphate + formate + H(+) [RHEA:17473]

Pathway: 7,8-dihydroneopterin triphosphate biosynthesis (cofactor biosynthesis) in Paraprevotella xylaniphila YIT 11841.
